Malonyl-CoA biosynthesis in Rhodnius prolixus

Class: Lipid metabolism. Proteins placed by automatic annotation (unreviewed entries).

Sub-pathway: malonyl-CoA from acetyl-CoA
Step 1 of 1: biotin carboxylase (EC 6.3.4.14); acetyl-CoA carboxylase (EC 6.4.1.2). Genes: RPRC013987 (T1ICG7)
  N(6)-biotinyl-L-lysyl-[protein] + hydrogencarbonate + ATP = N(6)-carboxybiotinyl-L-lysyl-[protein] + ADP + phosphate + H(+) [RHEA:13501]
  hydrogencarbonate + acetyl-CoA + ATP = malonyl-CoA + ADP + phosphate + H(+) [RHEA:11308]
